Chlorocyclohexane and chlorobenzene degradation - Pseudomonas aeruginosa SCV20265
KEGG pathway paes00361
Organism: Pseudomonas aeruginosa SCV20265 (Prokaryotes > Bacteria > other Gammaproteobacteria > Pseudomonas)
Derived from the reference map by orthology, which does not show that the pathway is active here.
Class: Metabolism > Xenobiotics biodegradation and metabolism

## Reactions
Chloroacetic acid => Glycolate. Chloroacetic acid + H2O <=> Glycolate + Hydrochloric acid (R05287, EC 3.8.1.2, 3.8.1.3). Catalysed by 2-haloacid dehalogenase: SCV20265_4713; haloacetate dehalogenase: SCV20265_3297.
4-Chlorocatechol => 3-Chloro-cis,cis-muconate. 4-Chlorocatechol + Oxygen <=> 3-Chloro-cis,cis-muconate (R04258, EC 1.13.11.1). Catalysed by catechol 1,2-dioxygenase: SCV20265_2803.
3-Chloro-cis,cis-muconate => Protoanemonin. 3-Chloro-cis,cis-muconate <=> Protoanemonin + Hydrochloric acid + CO2 (R05390, EC 5.5.1.1). Catalysed by muconate cycloisomerase: SCV20265_2801.
Tetrachlorocatechol => Tetrachloro-cis,cis-muconate. Tetrachlorocatechol + Oxygen <=> Tetrachloro-cis,cis-muconate (R09134, EC 1.13.11.1). Catalysed by catechol 1,2-dioxygenase: SCV20265_2803.

## Compounds on the reference map, across all species
CO2; Succinate; Catechol; Phenol; Glycolate; Hydroquinone; 2-Hydroxymuconate semialdehyde; Benzene; 4-Chlorophenol; 2-Maleylacetate; 4-Chlorocatechol; Pentachlorophenol; 2,4-Dichlorophenol; Benzene-1,2,4-triol; 3,5-Dichlorocatechol; Tetrachlorohydroquinone; 2-Chloro-cis,cis-muconate; 3-Chloro-cis,cis-muconate; 2,4-Dichlorophenoxyacetate; 2,4-Dichloro-cis,cis-muconate; cis-1,2-Dihydrobenzene-1,2-diol; cis-4-Carboxymethylenebut-2-en-4-olide; 2-Chloro-2,5-dihydro-5-oxofuran-2-acetate; cis-2-Chloro-4-carboxymethylenebut-2-en-1,4-olide; trans-2-Chloro-4-carboxymethylenebut-2-en-1,4-olide; 3-Chlorocatechol; 6-Chlorobenzene-1,2,4-triol; 2-Chloromaleylacetate; 1,2,4-Trichlorobenzene; gamma-Pentachlorocyclohexene; 1,3,4,6-Tetrachloro-1,4-cyclohexadiene; 2,4,5-Trichloro-2,5-cyclohexadiene-1-ol; 2,5-Dichloro-2,5-cyclohexadiene-1,4-diol; 2,5-Dichlorohydroquinone; Chlorohydroquinone; 2,5-Dichlorophenol; cis,cis-4-Hydroxymuconic semialdehyde; Chloroacetic acid; beta-1,2,3,4,5,6-Hexachlorocyclohexane; delta-3,4,5,6-Tetrachlorocyclohexene; Chlorobenzene; Lindane; 4-Chlorophenoxyacetate; 5-Chloro-2-hydroxymuconic semialdehyde; Protoanemonin; cis-Acetylacrylate; 1,4-Dichlorobenzene; 3,6-Dichloro-cis-1,2-dihydroxycyclohexa-3,5-diene; 3,6-Dichlorocatechol; 2,5-Dichloro-cis,cis-muconate; 2,6-Dichlorophenol; 2,6-Dichlorohydroquinone; 2,4,6-Trichlorophenol; 2,3,6-Trichlorohydroquinone; 2,4,5-Trichlorophenoxyacetic acid; 2,4,5-Trichlorophenol; 5-Chloro-1,2,4-trihydroxybenzene; 2-Hydroxy-1,4-benzoquinone; 5,6-Dichloro-1,3-cyclohexadiene; 3,4,6-Trichlorocatechol; 3,4,6-Trichloro-cis-1,2-dihydroxycyclohexa-3,5-diene; 2,3,5-Trichloro-cis,cis-muconate; 2,5-Dichloro-carboxymethylenebut-2-en-4-olide; 2,5-Dichloro-4-oxohex-2-enedioate; 2-Chloro-3-oxoadipate; 3-Chloro-cis-1,2-dihydroxycyclohexa-3,5-diene; trans-4-Carboxymethylenebut-2-en-4-olide; 2,4-Dichloroaniline; 4-Chloroaniline; beta-2,3,4,5,6-Pentachlorocyclohexanol; beta-2,3,5,6-Tetrachloro-1,4-cyclohexanediol; 3-Chloro-2-hydroxymuconic semialdehyde; 1,2,3,4-Tetrachlorobenzene; cis-Chlorobenzene dihydrodiol; Tetrachlorocatechol; Tetrachloro-cis,cis-muconate; 2,3,5-Trichlorodienelactone; 2,3,5-Trichloromaleylacetate; 2,4-Dichloro-3-oxoadipate; Chloranil; 2,6-Dichloro-p-benzoquinone; 2,5-Dichloro-p-benzoquinone; 5-Chloro-2-hydroxy-p-benzoquinone

## Related pathways
Citrate cycle (TCA cycle); Benzoate degradation; Glyoxylate and dicarboxylate metabolism
